Streptomycin biosynthesis - Pseudoalteromonas nigrifaciens
KEGG pathway png00521
Organism: Pseudoalteromonas nigrifaciens (Prokaryotes > Bacteria > other Gammaproteobacteria > Pseudoalteromonas)
The steps and any description are KEGG's general ones. This genome's genes are matched to them by orthology.
Class: Metabolism > Biosynthesis of other secondary metabolites

Streptomycin is an aminocyclitol-aminoglycoside antibiotic produced by Streptomyces griseus. Streptomycin consists of aminocyclitol (streptidine), 6-deoxyhexose (streptose), and N-methyl-L-glucosamine moieties, which are formed by independent biosynthetic pathways. All of the moieties are derived from D-glucose. The streptidine moiety is synthesized via myo-inositol, which is then oxidized at C-1 and transaminated to give scyllo-inosamine. After phosphorylation, the compound is transamidinated by arginine. The same procedure is repeated at the C-3 position. The streptose moiety is made from D-glucose via a dTDP-glucose pathway. The exact biosynthetic route for the N-methyl-L-glucosamine moiety is unknown, though the biosynthetic gene cluster have been proposed.

## Reactions
* D-Glucose 1-phosphate <=> D-Glucose 6-phosphate (R08639, EC 5.4.2.2). Catalysed by phosphoglucomutase: pgm (PNIG_a2141).
* 1D-myo-Inositol 3-phosphate => myo-Inositol. 1D-myo-Inositol 3-phosphate + H2O <=> myo-Inositol + Orthophosphate (R01187, EC 3.1.3.25). Catalysed by myo-inositol-1(or 4)-monophosphatase: suhB (PNIG_a0371).
* D-Glucose => D-Glucose 6-phosphate. ATP + D-Glucose <=> ADP + D-Glucose 6-phosphate (R00299, EC 2.7.1.2). Catalysed by glucokinase: glk (PNIG_a1818).
